Organism: Nitrincola tapanii. Proteins placed by automatic annotation (unreviewed entries).

Member: glucosamine-1-phosphate N-acetyltransferase (EC 2.3.1.157); UDP-N-acetylglucosamine diphosphorylase (EC 2.7.7.23). Genes: glmU (E1H14_11875, A0A5A9VZK4)
  alpha-D-glucosamine 1-phosphate + acetyl-CoA = N-acetyl-alpha-D-glucosamine 1-phosphate + CoA + H(+) [RHEA:13725]
  N-acetyl-alpha-D-glucosamine 1-phosphate + UTP + H(+) = UDP-N-acetyl-alpha-D-glucosamine + diphosphate [RHEA:13509]
Member: UDP-3-O-(3-hydroxymyristoyl)glucosamine N-acyltransferase (EC 2.3.1.191). Genes: lpxD (E1H14_07525, A0A5A9W251)
  a UDP-3-O-[(3R)-3-hydroxyacyl]-alpha-D-glucosamine + a (3R)-hydroxyacyl-[ACP] = a UDP-2-N,3-O-bis[(3R)-3-hydroxyacyl]-alpha-D-glucosamine + holo-[ACP] + H(+) [RHEA:53836]
Member: lipid-A-disaccharide synthase (EC 2.4.1.182). Genes: lpxB (E1H14_07540, A0A5A9W3H2)
  a lipid X + a UDP-2-N,3-O-bis[(3R)-3-hydroxyacyl]-alpha-D-glucosamine = a lipid A disaccharide + UDP + H(+) [RHEA:67828]

Pathway: LPS lipid A biosynthesis (bacterial outer membrane biogenesis) in Nitrincola tapanii.
